beta-Alanine metabolism - Candidatus Riesia sp. GBBU
KEGG pathway rig00410
Organism: Candidatus Riesia sp. GBBU (Prokaryotes > Bacteria > Enterobacteria > Riesia)
Derived from the reference map by orthology, which does not show that the pathway is active here.
Only part of this genome's gene assignments is listed here.
Class: Metabolism > Metabolism of other amino acids

## Reactions
- beta-Alanine => Pantothenate. ATP + (R)-Pantoate + beta-Alanine <=> AMP + Diphosphate + Pantothenate (R02473, EC 6.3.2.1). Catalysed by pantoate--beta-alanine ligase: AOQ88_00015.
